Pathway: Tyrosine metabolism - Rathayibacter iranicus
KEGG pathway ria00350
Organism: Rathayibacter iranicus (Prokaryotes > Bacteria > Actinomycetota > Rathayibacter)
Derived from the reference map by orthology, which does not show that the pathway is active here.
Class: Metabolism > Amino acid metabolism

## Reactions
  L-Tyrosine <=> 3-(4-Hydroxyphenyl)pyruvate. L-Tyrosine + 2-Oxoglutarate <=> 3-(4-Hydroxyphenyl)pyruvate + L-Glutamate (R00734, EC 2.6.1.1, 2.6.1.9). Catalysed by aspartate aminotransferase: C7V51_15435; histidinol-phosphate aminotransferase: C7V51_01770, hisC (C7V51_10970).
  Succinate semialdehyde => Succinate. Succinate semialdehyde + NAD+ + H2O <=> Succinate + NADH + H+ (R00713, EC 1.2.1.16). Catalysed by succinate-semialdehyde dehydrogenase / glutarate-semialdehyde dehydrogenase: C7V51_00110, C7V51_10750.
  Succinate semialdehyde => Succinate. Succinate semialdehyde + NADP+ + H2O <=> Succinate + NADPH + H+ (R00714, EC 1.2.1.16, 1.2.1.79). Catalysed by succinate-semialdehyde dehydrogenase / glutarate-semialdehyde dehydrogenase: C7V51_00110, C7V51_10750.
  3,4-Dihydroxyphenylethyleneglycol <=> 3,4-Dihydroxymandelaldehyde. 3,4-Dihydroxyphenylethyleneglycol + NAD+ <=> 3,4-Dihydroxymandelaldehyde + NADH + H+ (R04880, EC 1.1.1.1). Catalysed by alcohol dehydrogenase, propanol-preferring: C7V51_07500.
